Organism: Bos taurus

## Function
Involved in fibrillar adhesion formation. May be involved in cell migration, cartilage development and in linking signal transduction pathways to the cytoskeleton.

## Reactions catalysed
PIP3(16:0/18:1(9Z)) + Water => PIP2[4,5](16:0/18:1(9Z))  + Phosphate

Enzyme or complex: Phosphatidylinositol 3,4,5-trisphosphate 3-phosphatase and dual-specificity protein phosphatase PTEN (Tensin-1, TNS1, UniProt Q9GLM4)